One subsystem of KBase model GCF_000349945.1, a genome-scale metabolic model of Azoarcus sp. KH32C: 10 reactions and 10 genes.
The model file names no subsystems; reactions are grouped by the subsystem or pathway that their identifiers have in BiGG, VMH, KEGG or MetaCyc, so a group may be only a fragment of its pathway.

reaction | equation | compartment | EC | gene rule | PMID
CDPglucose 4,6-hydro-lyase | CDP-glucose -> H2O + CDP-4-dehydro-6-deoxy-D-glucose | cytosol | 4.2.1.45 | AZKH_RS07090 | -
UDP-N-acetylmuramate:NADP+ oxidoreductase | NADP + UDP-MurNAc <-> NADPH + H+ + UDP-N-acetylglucosamine enolpyruvate | cytosol | 1.1.1.158, 1.3.1.98 | AZKH_RS21650 | -
Phosphoenolpyruvate:UDP-N-acetyl-D-glucosamine 1-carboxyvinyl-transferase | UDP-N-acetylglucosamine + Phosphoenolpyruvate <-> Phosphate + UDP-N-acetylglucosamine enolpyruvate | cytosol | 2.5.1.7 | AZKH_RS03715 | -
Acetyl-CoA:D-glucosamine-1-phosphate N-acetyltransferase | Acetyl-CoA + D-Glucosamine1-phosphate -> CoA + H+ + N-Acetyl-D-glucosamine1-phosphate | cytosol | 2.3.1.157 | AZKH_RS20880 | -
UTP:N-acetyl-alpha-D-glucosamine-1-phosphate uridylyltransferase | UTP + N-Acetyl-D-glucosamine1-phosphate <-> PPi + UDP-N-acetylglucosamine | cytosol | 2.7.7.23 | AZKH_RS20880 | -
UDP-N-acetyl-D-glucosamine 2-epimerase | H2O + UDP-N-acetylglucosamine -> UDP + N-Acetyl-D-mannosamine | cytosol | 3.2.1.183, 5.1.3.14 | AZKH_RS04435 | -
phosphoenolpyruvate:N-acetyl-D-mannosamine C-(1-carboxyvinyl)transferase (phosphate-hydrolysing, 2-carboxy-2-oxoethyl-forming) | H2O + Phosphoenolpyruvate + N-Acetyl-D-mannosamine -> Phosphate + Neu5Ac | cytosol | 2.5.1.56, 4.1.3.19 | AZKH_RS07080 | -
UDP-N-acetyl-D-glucosamine 4-epimerase | UDP-N-acetylglucosamine <-> UDP-N-acetyl-D-galactosamine | cytosol | 5.1.3.2, 5.1.3.7 | AZKH_RS18705 and AZKH_RS18625 and AZKH_RS01795 | -
UDP-N-acetyl-D-glucosamine 2-epimerase | UDP-N-acetylglucosamine <-> UDP-N-acetyl-D-mannosamine | cytosol | 5.1.3.14 | AZKH_RS04435 | -
D-Glucosamine 1-phosphate 1,6-phosphomutase | D-Glucosamine1-phosphate <-> D-Glucosamine phosphate | cytosol | 5.4.2.10 | AZKH_RS15210 | -

Genes: AZKH_RS07090, AZKH_RS04435, AZKH_RS18705, AZKH_RS18625, AZKH_RS01795, AZKH_RS07080, AZKH_RS21650, AZKH_RS03715, AZKH_RS20880, AZKH_RS15210

Subsystem: Amino sugar and nucleotide sugar metabolism